Organism: Mesorhizobium muleiense. Proteins placed by automatic annotation (unreviewed entries).

Sub-pathway: alpha-ribazole from 5,6-dimethylbenzimidazole
Step 1 of 2: nicotinate-nucleotide--dimethylbenzimidazole phosphoribosyltransferase (EC 2.4.2.21). Genes: SAMN05428953_10230 (A0A1G8KTS8), cobT (SAMN05428953_107148, A0A1G8UZM3)
  5,6-dimethylbenzimidazole + nicotinate beta-D-ribonucleotide = alpha-ribazole 5'-phosphate + nicotinate + H(+) [RHEA:11196]

Pathway: alpha-ribazole biosynthesis (nucleoside biosynthesis) in Mesorhizobium muleiense.
